superoxide radicals degradation

Organism: Phyllostachys edulis
Source: MosobambooCyc enzyme list, placed on PMN pathways by enzyme name (computationally predicted pathway/genome database)

Steps:
1. 2 superoxide + 2 H+ => hydrogen peroxide + dioxygen (EC 1.15.1.1; SUPEROX-DISMUT-RXN; location: periplasm (sensu Gram-negative Bacteria), cytosol)
   enzyme: superoxide dismutase, encoded by PH02Gene10444, PH02Gene11744, PH02Gene29034, PH02Gene19975, PH02Gene19976, PH02Gene34919, PH02Gene45031, PH02Gene43183, PH02Gene33191, PH02Gene48771, PH02Gene26748, PH02Gene36465, PH02Gene42400, PH02Gene44180, PH02Gene37656, PH02Gene35117, PH02Gene36808, PH02Gene23223, PH02Gene29283, PH02Gene09555
2. 2 hydrogen peroxide => 2 H2O + dioxygen (EC 1.11.1.6, 1.11.1.21; CATAL-RXN; location: periplasm (sensu Gram-negative Bacteria), cytosol)
   enzyme: catalase, encoded by PH02Gene34256, PH02Gene29448, PH02Gene05658, PH02Gene12451, PH02Gene21406, PH02Gene35989, PH02Gene08937, PH02Gene19703

Genes (28): PH02Gene10444, PH02Gene11744, PH02Gene29034, PH02Gene19975, PH02Gene19976, PH02Gene34919, PH02Gene45031, PH02Gene43183, PH02Gene33191, PH02Gene48771, PH02Gene26748, PH02Gene36465, PH02Gene42400, PH02Gene44180, PH02Gene37656, PH02Gene35117, PH02Gene36808, PH02Gene23223, PH02Gene29283, PH02Gene09555, PH02Gene34256, PH02Gene29448, PH02Gene05658, PH02Gene12451, PH02Gene21406, PH02Gene35989, PH02Gene08937, PH02Gene19703

Identifier: DETOX1-PWY
Synonyms: removal of superoxide radicals
Pathway class: Reactive Oxygen Species Degradation
Part of: reactive oxygen species degradation
Evidence in the reference record: experimental

Summary (from the reference record of this pathway):
General background: All organisms living in an aerobic environment are exposed to reactive oxygen species (ROS) that are formed through metabolic processes and various environmental stresses such as drought, air pollutants, UV light and high light intensities, chilling temperatures and external chemicals [PMID 11997379]. ROS such as superoxide- and hydroxyl radicals as well as hydrogen peroxide can cause significant damage to cell organelles accommodating vital metabolic processes such as photosynthesis and respiration. Plants have developed a defense system to face oxidative stress and scavenge oxidative radicals in form of enzymes that can detoxify ROS, such as superoxide dismutase (SOD) and catalase (CAT) (this pathway). Active oxygen species are produced during the beta-oxidation of fatty acids or as a result of photorespiration [PMID 8819328]. Arabidopsis thaliana, a member of the mustard family (oilseed plants) stores energy reserves preliminary as lipids that undergo β-oxidation during germination. As a result of that metabolic process H2O2 is produced which is detoxified by catalase. Superoxide radicals are by-products of any electron chain operating in plant cells which are disposed by superoxide dismutase. As a result ROS can be found in any compartment of the cell and plants have developed small gene families encoding for SOD and CAT that are operating in the various cell compartments [PMID 9765550] [PMID 9214587]. About the pathway: SOD's represent the first line of defense against ROS converting superoxide radicals to hydrogen peroxide and water. SOD's are differentiated with regard to their metal cofactor. There are iron-dependent, manganese-dependent and copper/zinc-dependent SOD's found in plants which differ not only by their metal cofactor but also by their subcellular location. FeSOD's are located in chloroplasts and are regarded as the most ancient SOD group. MnSOD's are found in the mitochondrion and the peroxisome and are structurally very similar to FeSOD's. The last group, the Cu-ZnSOD's operates in chloroplasts, the cytosol and even extracellular space. They are structurally very different from the other two SOD groups because of the different electrical properties of copper in comparison to iron or manganese that caused a major structural change of the protein [PMID 11997379]. To date seven SOD's have been identified Arabidopsis, three of them iron-dependent, three having copper as metal cofactor and one manganese-dependent SOD [PMID 1731963] [PMID 2263641] [PMID 9765550]. It has been demonstrated that a copper-chaperone (AtCCS, At1g12520) is crucial for the activation of all three Cu/Zn-dependent SOD's in Arabdiopsis. The SOD holoenzyme usually constitutes either a homodimer or a homotetramer. However, the exact composition of the SOD's in Arabidopsis is currently not known and remains to be verified (here displayed as polypeptides). Catalase is second in the defense line against active oxygen converting hydrogen peroxide into water and oxygen. Three genes encoding subunits of catalase and at least 6 catalase isoenzymes have been identified in Arabidopsis so far [PMID 12232134] [PMID 9214587] [PMID 8819328] [PMID 8668130]. Besides their implication in detoxifying ROS, catalase is thought to play a role in the signal transduction pathway in plants leading to the development of SAR (systemic aquired resistance) [PMID 7953568]. The functional protein of catalase is a tetramer but the question whether it exists as homo- or heterotetramer of the corresponding subunits remains to be investigated.
